7-cyano-7-deazaguanine biosynthesis in Heliomicrobium gestii

Class: Purine metabolism. Proteins placed by automatic annotation (unreviewed entries).

Member: 6-carboxytetrahydropterin synthase (EC 4.1.2.50). Genes: queD (GTO89_00850, A0A845LA82)
  7,8-dihydroneopterin 3'-triphosphate + H2O = 6-carboxy-5,6,7,8-tetrahydropterin + triphosphate + acetaldehyde + 2 H(+) [RHEA:27966]
Member: 7-carboxy-7-deazaguanine synthase (EC 4.3.99.3). Genes: queE (GTO89_12395, A0A845LAP9)
  6-carboxy-5,6,7,8-tetrahydropterin + H(+) = 7-carboxy-7-carbaguanine + NH4(+) [RHEA:27974]
Member: 7-cyano-7-deazaguanine synthase (EC 6.3.4.20). Genes: queC (GTO89_01155, A0A845L4X9)
  7-carboxy-7-carbaguanine + NH4(+) + 2 ATP = 7-cyano-7-carbaguanine + 2 AMP + 2 diphosphate + 2 H(+) [RHEA:27982]
